N-acetylneuraminate degradation in Blautia segnis

Class: Amino-sugar metabolism. Proteins placed by automatic annotation (unreviewed entries).

Sub-pathway: D-fructose 6-phosphate from N-acetylneuraminate
Step 3 of 5: N-acylglucosamine-6-phosphate 2-epimerase (EC 5.1.3.9). Genes: nanE (H8S54_12905, A0A8I0DRX2)
  an N-acyl-D-glucosamine 6-phosphate = an N-acyl-D-mannosamine 6-phosphate [RHEA:23932]
Step 5 of 5: glucosamine-6-phosphate deaminase (EC 3.5.99.6). Genes: nagB (H8S54_09900, A0A8I0ACS9)
  alpha-D-glucosamine 6-phosphate + H2O = beta-D-fructose 6-phosphate + NH4(+) [RHEA:12172]
